Glycolysis in Strix nigrolineata

Class: Carbohydrate degradation. Proteins placed by automatic annotation (unreviewed entries).

Sub-pathway: D-glyceraldehyde 3-phosphate and glycerone phosphate from D-glucose
Step 1 of 4: hexokinase (EC 2.7.1.1); glucokinase (EC 2.7.1.2). Genes: Hk1_0 (CICNIG_R00175, A0A7K8UTM1), Hk1_1 (CICNIG_R00180, A0A7K8UUF3), Hk2_1 (CICNIG_R12218, A0A7K8VGI7), Gck (CICNIG_R11771, A0A7K8VR59)
  D-glucose + ATP = D-glucose 6-phosphate + ADP + H(+) [RHEA:17825]
  a D-hexose + ATP = a D-hexose 6-phosphate + ADP + H(+) [RHEA:22740]
  D-fructose + ATP = D-fructose 6-phosphate + ADP + H(+) [RHEA:16125]
Step 1 of 4: hexokinase (EC 2.7.1.1); glucokinase (EC 2.7.1.2); mannokinase (EC 2.7.1.7). Genes: Hk2_0 (CICNIG_R07495, A0A7K8V6C7)
  D-glucose + ATP = D-glucose 6-phosphate + ADP + H(+) [RHEA:17825]
  a D-hexose + ATP = a D-hexose 6-phosphate + ADP + H(+) [RHEA:22740]
  D-fructose + ATP = D-fructose 6-phosphate + ADP + H(+) [RHEA:16125]
  D-mannose + ATP = D-mannose 6-phosphate + ADP + H(+) [RHEA:11028]
Step 3 of 4: 6-phosphofructokinase (EC 2.7.1.11). Genes: Pfkm_0 (CICNIG_R07277, A0A7K8V7M1), Pfkm_1 (CICNIG_R09303, A0A7K8VB03), Pfkp (CICNIG_R00943, A0A7K8VEF9), Pfkl (CICNIG_R06408, A0A7K8VSW8)
  beta-D-fructose 6-phosphate + ATP = beta-D-fructose 1,6-bisphosphate + ADP + H(+) [RHEA:16109]
Step 4 of 4: fructose-bisphosphate aldolase (EC 4.1.2.13). Genes: Aldoc (CICNIG_R13554, A0A7K8V0X7), Aldoa (CICNIG_R02843, A0A7K8V375), Aldob (CICNIG_R06687, A0A7K8VCL8)
  beta-D-fructose 1,6-bisphosphate = D-glyceraldehyde 3-phosphate + dihydroxyacetone phosphate [RHEA:14729]

Sub-pathway: D-glyceraldehyde 3-phosphate from glycerone phosphate
Step 1 of 1: triose-phosphate isomerase (EC 5.3.1.1); methylglyoxal synthase (EC 4.2.3.3). Genes: Tpi1 (CICNIG_R03260, A0A7K8VAA6)
  D-glyceraldehyde 3-phosphate = dihydroxyacetone phosphate [RHEA:18585]
  dihydroxyacetone phosphate = methylglyoxal + phosphate [RHEA:17937]

Sub-pathway: pyruvate from D-glyceraldehyde 3-phosphate
Step 1 of 5: glyceraldehyde-3-phosphate dehydrogenase (phosphorylating) (EC 1.2.1.12); glyceraldehyde-3-phosphate dehydrogenase (NAD(P)(+)) (phosphorylating) (EC 1.2.1.59). Genes: Gapdh (CICNIG_R03264, A0A7K8VAF3)
  D-glyceraldehyde 3-phosphate + phosphate + NAD(+) = (2R)-3-phospho-glyceroyl phosphate + NADH + H(+) [RHEA:10300]
  S-nitroso-L-cysteinyl-[GAPDH] + L-cysteinyl-[protein] = L-cysteinyl-[GAPDH] + S-nitroso-L-cysteinyl-[protein] [RHEA:66684]
Step 2 of 5: phosphoglycerate kinase (EC 2.7.2.3). Genes: Pgk (CICNIG_R12128, A0A7K8VID0)
  (2R)-3-phosphoglycerate + ATP = (2R)-3-phospho-glyceroyl phosphate + ADP [RHEA:14801]
Step 4 of 5: phosphopyruvate hydratase (EC 4.2.1.11). Genes: Eno1 (CICNIG_R09234, A0A7K8UQI5)
  (2R)-2-phosphoglycerate = phosphoenolpyruvate + H2O [RHEA:10164]
Step 5 of 5: pyruvate kinase (EC 2.7.1.40). Genes: Pkm (CICNIG_R06240, A0A7K8VV24)
  pyruvate + ATP = phosphoenolpyruvate + ADP + H(+) [RHEA:18157]

Not placed at a step:
Other members. Genes: Eno4 (CICNIG_R03388, A0A7K8UWN4), Eno2 (CICNIG_R01158, A0A7K8VMT6)
